Hyperornithinemia with Gyrate Atrophy (HOGA) (SMP0125630)

Organism: Homo sapiens
Category: Metabolite Pathway / Disease

Description:
Hyperornithinemia with gyrate atrophy (HOGA), also known as gyrate atrophy of the choroid and retina, OAT deficiency, ornithine aminotransferase deficiency, ornithine keto acid aminotransferase deficiency) is an autosomal recessive disorder of ornithine metabolism caused by a defective ornithine aminotransferase (OAT). OAT catalyzes the conversion of ornithine into proline which is a conditionally essential amino acid. This disease is characterized by a very large accumulation of ornithine in the blood, urine, spinal fluid, and aqueous humour. Symptoms of the disease include early cataract formation, progressive chorioretinal degeneration, and type II muscle fiber atrophy. Some cases of HOGA are vitamin B6-responsive.

Reactions among these elements:
1. D-Proline + Water + Oxygen => 1-Pyrroline-2-carboxylic acid + Ammonia + Hydrogen peroxide; catalysed by D-amino-acid oxidase (DAO)
2. 2 Adenosine triphosphate + Ammonia + Carbon dioxide + Water => 2 Adenosine diphosphate + Phosphoric acid + Carbamoyl phosphate; catalysed by Carbamoyl-phosphate synthase [ammonia], mitochondrial (CPS1)
3. 2 Adenosine triphosphate + Ammonia + Carbon dioxide + Water <= 2 Adenosine diphosphate + Carbamoyl phosphate + Phosphate; catalysed by Carbamoyl-phosphate synthase [ammonia], mitochondrial
4. Carbamoyl phosphate + Ornithine => Phosphate + Citrulline; catalysed by Ornithine carbamoyltransferase, mitochondrial (OTC)
5. Adenosine triphosphate + Citrulline + L-Aspartic acid => Adenosine monophosphate + Pyrophosphate + Argininosuccinic acid; catalysed by Argininosuccinate synthase (ASS1), argininosuccinate synthase
6. 2 Argininosuccinic acid => Fumaric acid + L-Arginine; catalysed by Argininosuccinate lyase (ASL), argininosuccinate lyase
7. Adenosine triphosphate + L-Arginine + tRNA(Arg) => Adenosine monophosphate + Pyrophosphate + L-Arginyl-tRNA(Arg); catalysed by Arginine--tRNA ligase (RARS2), Probable arginine--tRNA ligase, mitochondrial
8. L-Arginine + Glycine <=> Ornithine + Guanidoacetic acid; catalysed by Glycine amidinotransferase, mitochondrial (GATM)
9. S-Adenosylmethionine + Guanidoacetic acid => S-Adenosylhomocysteine + Creatine; catalysed by Guanidinoacetate N-methyltransferase (GAMT)
10. Adenosine triphosphate + Creatine => Adenosine diphosphate + Phosphocreatine; catalysed by Creatine kinase B-type (CKB)
11. Guanidoacetic acid + S-Adenosylhomocysteine => S-Adenosylmethionine + Creatine; catalysed by Guanidinoacetate N-methyltransferase (GAMT)
12. L-Arginine + Water => Ornithine + Urea; catalysed by Arginase-1 (ARG1)
13. 2 L-Arginine + 3 NADPH + 4 Oxygen => 2 N(omega)-Hydroxyarginine + 2 Nitric oxide + 3 NADP + 4 Water; catalysed by Nitric-oxide synthase, brain (NOS1)
14. Ornithine + Oxoglutaric acid <=> L-Glutamic γ-semialdehyde + L-Glutamic acid; catalysed by Ornithine aminotransferase, mitochondrial (OAT)
15. L-Glutamic γ-semialdehyde <=> 1-Pyrroline-5-carboxylic acid
16. 1-Pyrroline-5-carboxylic acid + NAD + 2 Water <=> L-Glutamic acid + NADH; catalysed by Delta-1-pyrroline-5-carboxylate dehydrogenase, mitochondrial (ALDH4A1)
17. L-Glutamic acid + Water + NAD => Oxoglutaric acid + Ammonia + NADH; catalysed by Glutamate dehydrogenase 1, mitochondrial (GLUD1)
18. L-Glutamic acid + NAD => NADH + Hydrogen Ion + Oxoglutaric acid; catalysed by glutamate dehydrogenase (GLUD1)
19. 1-Pyrroline-5-carboxylic acid <=> L-Proline; catalysed by Proline dehydrogenase 1, mitochondrial (PRODH)
20. L-Proline + NAD => 1-Pyrroline-5-carboxylic acid + NADH; catalysed by Pyrroline-5-carboxylate reductase 2 (PYCR2)
21. L-Proline + Oxoglutaric acid + Oxygen => 4-Hydroxyproline + Succinic acid + Carbon dioxide; catalysed by Prolyl 4-hydroxylase (P4HA3)
22. 4-Hydroxyproline + Water + Oxygen => 1-Pyrroline-4-hydroxy-2-carboxylate + Ammonia + Hydrogen peroxide; catalysed by D-amino-acid oxidase (DAO)
23. 4-Hydroxyproline + NAD => Pyrroline hydroxycarboxylic acid + NADH; catalysed by Pyrroline-5-carboxylate reductase 2 (PYCR2)
24. Pyrroline hydroxycarboxylic acid <=> L-4-Hydroxyglutamate semialdehyde
25. Pyrroline hydroxycarboxylic acid + NAD + Water => 4-Hydroxy-L-glutamic acid + NADPH; catalysed by Delta-1-pyrroline-5-carboxylate dehydrogenase, mitochondrial (ALDH4A1)
26. 4-Hydroxy-L-glutamic acid <=> L-4-Hydroxyglutamate semialdehyde; catalysed by Proline dehydrogenase 1, mitochondrial (PRODH)
27. 4-Hydroxy-L-glutamic acid + NAD + Water => L-4-Hydroxyglutamate semialdehyde + NADPH; catalysed by Delta-1-pyrroline-5-carboxylate dehydrogenase, mitochondrial (ALDH4A1)
28. 4-Hydroxyproline <=> Pyrroline hydroxycarboxylic acid; catalysed by Proline dehydrogenase 1, mitochondrial (PRODH)
29. Adenosine triphosphate + L-Proline + tRNA(Pro) => L-Prolyl-tRNA(Pro) + Adenosine monophosphate + Pyrophosphate; catalysed by Bifunctional glutamate/proline--tRNA ligase (EPRS1)
30. L-Glutamic γ-semialdehyde + NAD + Water => L-Glutamic acid + NADH + Hydrogen Ion; catalysed by Delta-1-pyrroline-5-carboxylate dehydrogenase, mitochondrial (ALDH4A1)
31. 4-Hydroxy-L-glutamic acid + Oxalacetic acid => 4-Hydroxy-2-oxoglutaric acid + L-Aspartic acid; catalysed by Aspartate aminotransferase, cytoplasmic (GOT1)
32. Oxoglutaric acid + L-Aspartic acid => Oxalacetic acid + L-Glutamic acid; catalysed by Aspartate aminotransferase, cytoplasmic (GOT1)
33. Oxalacetic acid => Citric acid

Proteins:
Mitochondrial ornithine transporter 1 (SLC25A15, Q9Y619); Low affinity cationic amino acid transporter 2 (SLC7A2, P52569); Argininosuccinate synthase (ASS1, P00966); Argininosuccinate lyase (ASL, P04424); Carbamoyl-phosphate synthase [ammonia], mitochondrial (CPS1, P31327); Glutamate dehydrogenase 1, mitochondrial (GLUD1, P00367); Ornithine aminotransferase, mitochondrial (OAT, P04181); Delta-1-pyrroline-5-carboxylate dehydrogenase, mitochondrial (ALDH4A1, P30038); Proline dehydrogenase 1, mitochondrial (PRODH, O43272); Pyrroline-5-carboxylate reductase 2 (PYCR2, Q96C36); Prolyl 4-hydroxylase subunit alpha-3 (P4HA3, Q7Z4N8); Probable arginine--tRNA ligase, mitochondrial (RARS2, Q5T160); Glycine amidinotransferase, mitochondrial (GATM, P50440); Guanidinoacetate N-methyltransferase (GAMT, Q14353); Creatine kinase B-type (CKB, P12277); Arginase-1 (ARG1, P05089); Ornithine carbamoyltransferase, mitochondrial (OTC, P00480); D-amino-acid oxidase (DAO, P14920); Aspartate aminotransferase, cytoplasmic (GOT1, P17174); Nitric oxide synthase, brain (NOS1, P29475); Bifunctional glutamate/proline--tRNA ligase (EPRS1, P07814)

Compounds and other labels in the diagram:
1-Pyrroline-2-carboxylic acid; 1-Pyrroline-4-hydroxy-2-carboxylate; 1-Pyrroline-5-carboxylic acid; 4-Hydroxy-2-oxoglutaric acid; 4-Hydroxy-L-glutamic acid; 4-Hydroxyproline; Adenosine diphosphate; Adenosine monophosphate; Adenosine triphosphate; Ammonia; Argininosuccinic acid; Carbamoyl phosphate; Carbon dioxide; Citric acid; Citrulline; Creatine; D-Arginine; D-Ornithine; D-Proline; FAD; Flavin Mononucleotide; Fumaric acid; Glycine; Guanidoacetic acid; Hydrogen Ion; Hydrogen peroxide; L-4-Hydroxyglutamate semialdehyde; L-Arginine; L-Arginyl-tRNA(Arg); L-Aspartic acid; L-Glutamic acid; L-Glutamic γ-semialdehyde; L-Proline; L-Prolyl-tRNA(Pro); Manganese; N(omega)-Hydroxyarginine; NAD; NADH; NADP; NADPH; Nitric oxide; Ornithine; Oxalacetic acid; Oxoglutaric acid; Oxygen; Phosphate; Phosphocreatine; Phosphoric acid; Pyridoxal 5'-phosphate; Pyrophosphate; Pyrroline hydroxycarboxylic acid; S-Adenosylhomocysteine; S-Adenosylmethionine; Succinic acid; Tetrahydrobiopterin; tRNA(Arg); tRNA(Pro); Water

References:
PMID 11346393, PMID 6422152, PMID 953199, PMID 19030957, PMID 9806879, PMID 6194510, PMID 6321498, PMID 11941481, PMID 3391281, PMID 3463959, PMID 2644168, PMID 9711878, PMID 12955727, PMID 11474210, PMID 3426581, PMID 3377777, PMID 3399399, PMID 3456579, PMID 3816496, PMID 2507357, PMID 8621661